Organism: Heterocephalus glaber
Source: Rat Genome Database Pathway Ontology annotations
Evidence codes: ISO sequence orthology

Genes annotated directly (8):
- Adrb1 (adrenoceptor beta 1): ISO PMID:19110970
- Adrb2 (adrenoceptor beta 2): ISO PMID:19110970
- Arrb1 (arrestin beta 1): ISO PMID:18268361
- Arrb2 (arrestin beta 2): ISO PMID:18268361
- Grk2 (G protein-coupled receptor kinase 2): ISO PMID:19110970
- Grk5 (G protein-coupled receptor kinase 5): ISO PMID:19110970
- LOC101716905 (guanine nucleotide-binding protein G(s) subunit alpha): ISO PMID:19110970
- Snx13 (sorting nexin 13): ISO PMID:17173929

Pathway: epinephrine signaling pathway via adrenergic receptor beta
Epinephrine acts as a hormone and a neurotransmitter. It promotes various actions by signaling via various adrenergic receptors, G-protein coupled receptor type. The beta receptors couple to the Galphas subunit. Beta 2 receptor may also couple to Galphai.
Identifier: PW:0000794
Parent terms: is a epinephrine signaling pathway
